One subsystem of AGORA2 Dyadobacter fermentans DSM 18053, a genome-scale metabolic model of Dyadobacter fermentans DSM 18053, version 2.01: 144 reactions and 104 genes.

1. Demand for ATP, Cytosolic
   ATP + Water → ADP + proton + hydrogenphosphate  (cytosol)
   MetaNetX MNXR892

2. DNA replication
   → DNA replication  (cytosol)
   Genes: g.1690.peg.4855 and (g.1690.peg.5010 or g.1690.peg.3049 or g.1690.peg.3702) and g.1690.peg.1432 and unknown gene and g.1690.peg.3602 and g.1690.peg.1472 and (g.1690.peg.5289 or g.1690.peg.3138) and unknown gene and g.1690.peg.2 and g.1690.peg.695 and g.1690.peg.2734 and (g.1690.peg.5296 or g.1690.peg.3863) and g.1690.peg.235 and unknown gene and g.1690.peg.2786 and g.1690.peg.4274 and g.1690.peg.4452 and unknown gene and (g.1690.peg.5752 or g.1690.peg.4458 or g.1690.peg.2335) and g.1690.peg.2310 and unknown genes

3. Protein biosynthesis
   → Protein biosynthesis  (cytosol)
   Genes: g.1690.peg.3228 and g.1690.peg.3889 and g.1690.peg.3825 and g.1690.peg.2547 and unknown gene and g.1690.peg.3125 and g.1690.peg.4169 and g.1690.peg.3112 and unknown gene and g.1690.peg.3244 and g.1690.peg.3839 and g.1690.peg.3850 and g.1690.peg.3436 and g.1690.peg.511 and g.1690.peg.3921 and g.1690.peg.3006 and g.1690.peg.3724 and g.1690.peg.3671 and g.1690.peg.1932 and g.1690.peg.2761 and g.1690.peg.2637 and g.1690.peg.3700 and g.1690.peg.743 and g.1690.peg.3928 and g.1690.peg.3101 and g.1690.peg.1047 and g.1690.peg.3280 and g.1690.peg.3476 and g.1690.peg.3586 and g.1690.peg.2716 and g.1690.peg.3885 and g.1690.peg.3234 and g.1690.peg.2531 and g.1690.peg.3995 and g.1690.peg.3504 and g.1690.peg.621 and g.1690.peg.3364 and g.1690.peg.4024 and g.1690.peg.3570 and g.1690.peg.4155 and g.1690.peg.5518 and g.1690.peg.3998 and unknown gene and g.1690.peg.545 and g.1690.peg.3572 and g.1690.peg.2402 and g.1690.peg.3551 and g.1690.peg.2159 and g.1690.peg.3748 and g.1690.peg.3425 and g.1690.peg.1484 and g.1690.peg.3118 and g.1690.peg.2412 and g.1690.peg.2586 and g.1690.peg.3147 and g.1690.peg.1862 and g.1690.peg.3351 and g.1690.peg.1642 and g.1690.peg.3960 and g.1690.peg.3688 and g.1690.peg.970 and g.1690.peg.1815 and g.1690.peg.3394 and g.1690.peg.1371 and g.1690.peg.4229 and g.1690.peg.4600 and g.1690.peg.2283 and g.1690.peg.3115 and g.1690.peg.4623 and g.1690.peg.3196 and g.1690.peg.805 and unknown gene and g.1690.peg.4700 and g.1690.peg.4963 and g.1690.peg.3452 and g.1690.peg.3281 and g.1690.peg.3630

4. RNA transcription
   → RNA transcription  (cytosol)
   Genes: g.1690.peg.2697 and g.1690.peg.3043 and g.1690.peg.1918 and unknown gene and g.1690.peg.304 and g.1690.peg.2812 and g.1690.peg.2137 and unknown genes and g.1690.peg.3013 and g.1690.peg.1943 and g.1690.peg.3752

Boundary reactions, cytosol, leaves the system: 2-(Hydroxymethyl)phenol; 4-Hydroxy-benzyl alcohol; 5-deoxyribose; 5-Methylthio-D-ribose; Sodium; Biotin; 5-Deoxyadenosine; L-homocysteine; KDO(2)-lipid IV(A) with laurate; [ThiS protein].

Boundary reactions, cytosol, both ways: 4,5-dihydroxy-2,3-pentanedione; Produced biomass; Sulfur; Thiocarboxy-[ThiS protein].

Boundary reactions, extracellular space, both ways: (S)-propane-1,2-diol; 1,5-Diaminopentane; meso-2,6-Diaminoheptanedioate; 2-Demethylmenaquinone 8; 2-Hydroxyphenylacetate; L-dopa; 3-methyl-2-oxopentanoate; 4-Aminobenzoate; 5-Fluorouracil; 5-hydroxy-L-tryptophan; L-kynurenine; N-acetyl-D-glucosamine; Adenosine; Adenosylcobalamin; 2-Oxoglutarate; D-Arabinose; L-arabinose; L-arginine; benzoate; Benzamide; calcium(2+); Cob(I)alamin; Cob(II)alamin; Cadmium; cellobiose; L-cysteinylglycine; Methanethiol; Choline; Chloride; Carbon dioxide; Co2+; chromate; Cu2+; Cytidine; 2-deoxyadenosine; Deoxycytidine; laurate; Deoxyguanosine; Deoxyinosine; Dopamine; 2-deoxy-D-ribose; Deoxyuridine; Ethanolamine; Erythritol; 5-Fluorocytosine; Fe2+; Fe3+; D-Fructose; L-fucose; Fumarate; D-Galactose; D-Galacturonate; glycolaldehyde; D-glucose; D-gluconate; D-glucuronate; L-glutamine; L-glutamate; glycine betaine; Glycerol; Guanine; proton; Water; Hg2+; Hypoxanthine; Indole; Inosine; Chicory inulin; potassium; D-lactate; Lactulose; L-lysine; L-malate; Maltose; D-Mannose; mannotriose (beta-1,4); Melibiose; L-methionine; magnesium; Mn2+; D-Mannitol; Menaquinone 8; Nitrogen; Nitrous oxide; Sodium; Ammonium; NMN; Nitrite; Nitrate; O2; octadecanoate (n-C18:0); Lead; p-Cresol; L-phenylalanine; Protoheme; hydrogenphosphate; (R)-Pantothenate; Diphosphate; L-proline; Pyridoxamine; Pyridoxal; Pyridoxine; Ubiquinone-8; R406; R788 (Fostamatinib); Raffinose; D-ribose; L-Rhamnose; Salicin; Siroheme; sulfate; Spermidine; Serotonin; Succinate; Sucrose; D-tagatose; Thymidine; Trehalose; L-tryptophan; Tryptamine; tetradecanoate (n-C14:0); D-Turanose; uracil; Uridine; aldehydo-D-xylose; Zinc.

Subsystem: Exchange/demand reaction